Pathway: One carbon pool by folate - Sutterella megalosphaeroides
KEGG pathway sutt00670
Organism: Sutterella megalosphaeroides (Prokaryotes > Bacteria > Betaproteobacteria > Sutterella)
Projected from a reference pathway through KEGG orthologs, so not all of it need apply to this organism.
Only part of this genome's gene assignments is listed here.
Class: Metabolism > Metabolism of cofactors and vitamins

[C1-unit interconversion, prokaryotes (module M00140, complete in this genome)]
(1) Tetrahydrofolate <=> 5,10-Methylenetetrahydrofolate. 5,10-Methylenetetrahydrofolate + Glycine + H2O <=> Tetrahydrofolate + L-Serine (R00945, EC 2.1.2.1). Catalysed by glycine hydroxymethyltransferase: glyA1 (SUTMEG_03680).
(2) 5,10-Methylenetetrahydrofolate <=> 5,10-Methenyltetrahydrofolate. 5,10-Methylenetetrahydrofolate + NADP+ <=> 5,10-Methenyltetrahydrofolate + NADPH (R01220, EC 1.5.1.5). Catalysed by methylenetetrahydrofolate dehydrogenase (NADP+) / methenyltetrahydrofolate cyclohydrolase: folD (SUTMEG_05370).
(3) 5,10-Methenyltetrahydrofolate <=> 10-Formyltetrahydrofolate. 5,10-Methenyltetrahydrofolate + H2O <=> 10-Formyltetrahydrofolate + H+ (R01655, EC 3.5.4.9). Catalysed by methylenetetrahydrofolate dehydrogenase (NADP+) / methenyltetrahydrofolate cyclohydrolase: folD.
(4) 10-Formyltetrahydrofolate <=> Tetrahydrofolate. Tetrahydrofolate + Formate + ATP <=> ADP + Orthophosphate + 10-Formyltetrahydrofolate (R00943, EC 6.3.4.3). Catalysed by formate--tetrahydrofolate ligase: SUTMEG_16760.

[Methionine degradation (module M00035, partly present)]
(1) L-Methionine => S-Adenosyl-L-methionine. Orthophosphate + Diphosphate + S-Adenosyl-L-methionine <=> ATP + L-Methionine + H2O (R00177, EC 2.5.1.6). Catalysed by S-adenosylmethionine synthetase: metK (SUTMEG_01290).
(2) S-Adenosyl-L-methionine => S-Adenosyl-L-homocysteine. Reaction R04858.
(3) S-Adenosyl-L-homocysteine => L-Homocysteine. S-Adenosyl-L-homocysteine + H2O <=> Adenosine + L-Homocysteine (R00192, EC 3.13.2.1). Catalysed by adenosylhomocysteinase: ahcY (SUTMEG_01310).
(4) L-Serine + L-Homocysteine => L-Cystathionine. Reaction R01290.

[Further reactions]
- 5,10-Methylenetetrahydrofolate <=> Dihydrofolate. dUMP + 5,10-Methylenetetrahydrofolate <=> Dihydrofolate + dTMP (R02101, EC 2.1.1.45). Catalysed by thymidylate synthase: thyA (SUTMEG_18590).
- Dihydrofolate <=> Tetrahydrofolate. Tetrahydrofolate + NAD+ <=> Dihydrofolate + NADH + H+ (R00936, EC 1.5.1.3). Catalysed by dihydrofolate reductase: SUTMEG_18580.
- Dihydrofolate <=> Tetrahydrofolate. Tetrahydrofolate + NADP+ <=> Dihydrofolate + NADPH + H+ (R00939, EC 1.5.1.3). Catalysed by dihydrofolate reductase: SUTMEG_18580.
- Folinic acid => 5,10-Methenyltetrahydrofolate. ATP + Folinic acid + H+ <=> ADP + Orthophosphate + 5,10-Methenyltetrahydrofolate (R02301, EC 6.3.3.2). Catalysed by 5-formyltetrahydrofolate cyclo-ligase: SUTMEG_01320.
- 5,10-Methenyltetrahydrofolate => Tetrahydrofolate. 5'-Phosphoribosylglycinamide + 5,10-Methenyltetrahydrofolate + H2O <=> 5'-Phosphoribosyl-N-formylglycinamide + Tetrahydrofolate (R04326, EC 2.1.2.2). Catalysed by phosphoribosylglycinamide formyltransferase 1: purN (SUTMEG_05760).
- 10-Formyltetrahydrofolate <=> Tetrahydrofolate. 10-Formyltetrahydrofolate + 5'-Phosphoribosylglycinamide <=> Tetrahydrofolate + 5'-Phosphoribosyl-N-formylglycinamide (R04325, EC 2.1.2.2). Catalysed by phosphoribosylglycinamide formyltransferase 1: purN.
- 10-Formyltetrahydrofolate <=> Tetrahydrofolate. 10-Formyltetrahydrofolate + 1-(5'-Phosphoribosyl)-5-amino-4-imidazolecarboxamide <=> Tetrahydrofolate + 1-(5'-Phosphoribosyl)-5-formamido-4-imidazolecarboxamide (R04560, EC 2.1.2.3). Catalysed by phosphoribosylaminoimidazolecarboxamide formyltransferase / IMP cyclohydrolase: purH (SUTMEG_00270).
- Folate => Tetrahydrofolate. Tetrahydrofolate + 2 NAD+ <=> Folate + 2 NADH + 2 H+ (R00937, EC 1.5.1.3). Catalysed by dihydrofolate reductase: SUTMEG_18580.
- Folate => Tetrahydrofolate. Tetrahydrofolate + 2 NADP+ <=> Folate + 2 NADPH + 2 H+ (R00940, EC 1.5.1.3). Catalysed by dihydrofolate reductase: SUTMEG_18580.
- Folate <=> Dihydrofolate. Dihydrofolate + NAD+ <=> Folate + NADH + H+ (R02235, EC 1.5.1.3). Catalysed by dihydrofolate reductase: SUTMEG_18580.
- Folate <=> Dihydrofolate. Dihydrofolate + NADP+ <=> Folate + NADPH + H+ (R02236, EC 1.5.1.3). Catalysed by dihydrofolate reductase: SUTMEG_18580.

[Modules complete in this genome]
- Tetrahydrofolate biosynthesis, GTP => THF (M00126)
- C1-unit interconversion, prokaryotes (M00140)
